Tetrahydrofolate interconversion in Falsibacillus pallidus

Class: One-carbon metabolism. Proteins placed by automatic annotation (unreviewed entries).

Member: glycine hydroxymethyltransferase (EC 2.1.2.1). Genes: glyA (DFR59_10727, A0A370GGR7)
  (6R)-5,10-methylene-5,6,7,8-tetrahydrofolate + glycine + H2O = (6S)-5,6,7,8-tetrahydrofolate + L-serine [RHEA:15481]
Member: formate--tetrahydrofolate ligase (EC 6.3.4.3). Genes: fhs (DFR59_104113, A0A370GGZ7)
  (6S)-5,6,7,8-tetrahydrofolate + formate + ATP = (6R)-10-formyltetrahydrofolate + ADP + phosphate [RHEA:20221]
Member: methenyltetrahydrofolate cyclohydrolase (EC 3.5.4.9); methylenetetrahydrofolate dehydrogenase (NADP(+)) (EC 1.5.1.5). Genes: folD (DFR59_102400, A0A370GR91)
  (6R)-5,10-methenyltetrahydrofolate + H2O = (6R)-10-formyltetrahydrofolate + H(+) [RHEA:23700]
  (6R)-5,10-methylene-5,6,7,8-tetrahydrofolate + NADP(+) = (6R)-5,10-methenyltetrahydrofolate + NADPH [RHEA:22812]
